FAD biosynthesis in Stenotrophomonas terrae

Class: Cofactor biosynthesis. Proteins placed by automatic annotation (unreviewed entries).

Sub-pathway: FAD from FMN
Step 1 of 1: FAD synthase (EC 2.7.7.2); riboflavin kinase (EC 2.7.1.26). Genes: ABB27_15640 (A0A0R0C7L8)
  FMN + ATP + H(+) = FAD + diphosphate [RHEA:17237]
  riboflavin + ATP = FMN + ADP + H(+) [RHEA:14357]
